N(7)-methylguanine-tRNA biosynthesis in Gelidibacter salicanalis

Class: tRNA modification. Proteins placed by automatic annotation (unreviewed entries).

Member: tRNA (guanine(46)-N(7))-methyltransferase (EC 2.1.1.33). Genes: trmB (ES711_03590, A0A5C7AJU1)
  guanosine(46) in tRNA + S-adenosyl-L-methionine = N(7)-methylguanosine(46) in tRNA + S-adenosyl-L-homocysteine [RHEA:42708]
